Putative Transporters in Kaistia adipata DSM 17808
Subsystem of EMBL GEMs Kaistia adipata DSM 17808, a genome-scale metabolic model of Kaistia adipata DSM 17808. It holds 3 reactions and 1 gene.
The model file names no subsystems; reactions are grouped by the subsystem or pathway that their identifiers have in BiGG, VMH, KEGG or MetaCyc, so a group may be only a fragment of its pathway.

reaction | equation | compartment | EC | gene rule | PMID
D-galactarte transport via proton symport, reversible | D-Galactarate [extracellular space] + H+ [extracellular space] ⇌ D-Galactarate [cytosol] + H+ [cytosol] | several | - | - | -
D-glucarate transport via proton symport, reversible | D-Glucarate [extracellular space] + H+ [extracellular space] ⇌ D-Glucarate [cytosol] + H+ [cytosol] | several | - | - | -
3-phenylpropionate transport via proton symport, reversible | H+ [extracellular space] + Phenylpropanoate [extracellular space] ⇌ H+ [cytosol] + Phenylpropanoate [cytosol] | several | - | WP_029073999.1 | -